AGORA2 Paeniclostridium sordellii R32668: Vitamin B2 metabolism
Organism: Paeniclostridium sordellii R32668
9 reactions and 9 genes.
Reactions are grouped by the subsystem they have in other AGORA2 strains.

1. 3,4-Dihydroxy-2-butanone-4-phosphate synthase, EC 4.1.99.12
   D-ribulose 5-phosphate(2-) => 3,4-dihydroxy-2-butanone 4-phosphate + Formate + proton  (cytoplasm)
   Genes: Paeniclostridium_sordellii_R32668__.RAST.CDS.1926 and Paeniclostridium_sordellii_R32668__.RAST.CDS.1926
   MetaNetX MNXR26412

2. riboflavin synthase, EC 2.5.1.9
   4-(1-D-Ribitylamino)-5-aminouracil + 3,4-dihydroxy-2-butanone 4-phosphate => 6,7-Dimethyl-8-(1-D-ribityl)lumazine + 2 Water + hydrogenphosphate  (cytoplasm)
   Genes: Paeniclostridium_sordellii_R32668__.RAST.CDS.1925
   MetaNetX MNXR82301

3. riboflavin synthase, EC 2.5.1.9
   2 6,7-Dimethyl-8-(1-D-ribityl)lumazine => 4-(1-D-Ribitylamino)-5-aminouracil + Riboflavin  (cytoplasm)
   Genes: Paeniclostridium_sordellii_R32668__.RAST.CDS.1928 or Paeniclostridium_sordellii_R32668__.RAST.CDS.1927
   MetaNetX MNXR84099

4. Riboflavin Kinase, EC 2.7.1.26
   ATP + Riboflavin => ADP + FMN + proton  (cytoplasm)
   Genes: Paeniclostridium_sordellii_R32668__.RAST.CDS.403 and Paeniclostridium_sordellii_R32668__.RAST.CDS.403
   KEGG R00549; MetaNetX MNXR103429

5. FMN Adenylyltransferase, EC 2.7.7.2
   ATP + FMN + proton => Flavin adenine dinucleotide oxidized + Diphosphate  (cytoplasm)
   Genes: Paeniclostridium_sordellii_R32668__.RAST.CDS.403 and Paeniclostridium_sordellii_R32668__.RAST.CDS.403
   Rhea 17240; KEGG R00161; MetaNetX MNXR95501

6. GTP cyclohydrolase II, EC 3.5.4.25
   GTP + 3 Water => 2,5-Diamino-6-hydroxy-4-(5-phosphoribosylamino)-pyrimidine + Formate + 2 proton + Diphosphate  (cytoplasm)
   Genes: Paeniclostridium_sordellii_R32668__.RAST.CDS.1926
   MetaNetX MNXR2835

7. diaminohydroxyphosphoribosylaminopyrimidine deaminase, EC 3.5.4.26
   2,5-Diamino-6-hydroxy-4-(5-phosphoribosylamino)-pyrimidine + Water + proton => 5-Amino-6-(5-phosphoribosylamino)uracil + Ammonium  (cytoplasm)
   Genes: Paeniclostridium_sordellii_R32668__.RAST.CDS.1929 and Paeniclostridium_sordellii_R32668__.RAST.CDS.1929
   MetaNetX MNXR82287

8. 5-amino-6-(5-phosphoribosylamino)uracil reductase, EC 1.1.1.193
   5-Amino-6-(5-phosphoribosylamino)uracil + proton + Nicotinamide adenine dinucleotide phosphate - reduced => 5-Amino-6-(5-phosphoribitylamino)uracil + Nicotinamide adenine dinucleotide phosphate  (cytoplasm)
   Genes: Paeniclostridium_sordellii_R32668__.RAST.CDS.1929
   MetaNetX MNXR745

9. GTP diphosphokinase, EC 2.7.6.5
   ATP + GTP => AMP + Guanosine 3-diphosphate 5-triphosphate + proton  (cytoplasm)
   Genes: Paeniclostridium_sordellii_R32668__.RAST.CDS.3006 or Paeniclostridium_sordellii_R32668__.RAST.CDS.2069 or Paeniclostridium_sordellii_R32668__.RAST.CDS.3144
   MetaNetX MNXR69192

Genes: Paeniclostridium_sordellii_R32668__.RAST.CDS.1929, Paeniclostridium_sordellii_R32668__.RAST.CDS.1926, Paeniclostridium_sordellii_R32668__.RAST.CDS.403, Paeniclostridium_sordellii_R32668__.RAST.CDS.3006, Paeniclostridium_sordellii_R32668__.RAST.CDS.2069, Paeniclostridium_sordellii_R32668__.RAST.CDS.3144, Paeniclostridium_sordellii_R32668__.RAST.CDS.1925, Paeniclostridium_sordellii_R32668__.RAST.CDS.1928, Paeniclostridium_sordellii_R32668__.RAST.CDS.1927